Pyrimidine metabolism in unclassified Prevotella (metagenomic species pangenome msp_0894)
Subsystem of Gut microbiome atlas model msp_0894, a genome-scale metabolic model of unclassified Prevotella (metagenomic species pangenome msp_0894). It holds 45 reactions.
The model file names no subsystems; reactions are grouped by the subsystem or pathway that their identifiers have in BiGG, VMH, KEGG or MetaCyc, so a group may be only a fragment of its pathway.

reaction | equation | compartment | EC | gene rule | PMID
rxn00362: Cytidine-5'-monophosphate phosphoribo(deoxyribo)hydrolase | H2O + CMP <-> ribose-5-phosphate + Cytosine | cytosol | 3.2.2.10 | - | -
rxn00363: Cytidine-5'-monophosphate phosphohydrolase | H2O + CMP -> Phosphate + H+ + Cytidine | cytosol | 3.1.3.5, 3.1.3.5 | - | -
rxn00365: ATP:cytidine 5'-phosphotransferase | ATP + Cytidine -> ADP + CMP | cytosol | 2.7.1.48 | - | -
rxn00368: UTP:cytidine 5'-phosphotransferase | UTP + Cytidine -> UDP + CMP | cytosol | 2.7.1.48 | - | -
rxn00369: GTP:cytidine 5'-phosphotransferase | GTP + Cytidine -> GDP + CMP | cytosol | 2.7.1.48 | - | -
rxn00707: ITP:cytidine 5'-phosphotransferase | ITP + Cytidine -> CMP + IDP | cytosol | 2.7.1.48 | - | -
rxn01368: Cytidine aminohydrolase | H2O + H+ + Cytidine -> NH3 + Uridine | cytosol | 3.5.4.5 | - | -
rxn00709: ATP:uridine 5'-phosphotransferase | ATP + Uridine -> ADP + UMP | cytosol | 2.7.1.48 | - | -
rxn00119: ATP:nucleoside-phosphate phosphotransferase | ATP + UMP <-> ADP + UDP | cytosol | 2.7.4.4, 2.7.4.14, 2.7.4.22, 2.7.4.- | - | -
rxn00708: Uridine 5'-monophosphate phosphohydrolase | H2O + UMP -> Phosphate + H+ + Uridine | cytosol | 3.1.3.5, 3.1.3.5 | - | -
rxn00712: UTP:uridine 5'-phosphotransferase | UTP + Uridine -> UDP + UMP | cytosol | 2.7.1.48 | - | -
rxn00710: Orotidine-5'-phosphate carboxy-lyase | H+ + Orotidylic acid <-> CO2 + UMP | cytosol | 4.1.1.23 | - | -
rxn00713: GTP:uridine 5'-phosphotransferase | GTP + Uridine -> GDP + UMP | cytosol | 2.7.1.48 | - | -
rxn00715: ITP:uridine 5'-phosphotransferase | ITP + Uridine -> IDP + UMP | cytosol | 2.7.1.48 | - | -
rxn01366: Uridine:orthophosphate ribosyltransferase | Phosphate + H+ + Uridine <-> Uracil + Ribose 1-phosphate | cytosol | 2.4.2.2, 2.4.2.3 | - | -
rxn00711: UMP:pyrophosphate phosphoribosyltransferase | Uracil + PRPP -> PPi + UMP | cytosol | 2.4.2.9 | - | -
rxn01799: deoxyuridine:orthophosphate 2-deoxy-D-ribosyltransferase | Phosphate + H+ + Deoxyuridine <-> Uracil + deoxyribose-1-phosphate | cytosol | 2.4.2.1, 2.4.2.4, 2.4.2.23, 2.4.2.2 | - | -
rxn01370: dGTP:uridine 5'-phosphotransferase | dGTP + Uridine -> UMP + dGDP | cytosol | 2.7.1.48 | - | -
rxn01679: dUTP:uridine 5'-phosphotransferase | Uridine + dUTP -> UMP + dUDP | cytosol | 2.7.1.48 | - | -
rxn01510: dGTP:cytidine 5'-phosphotransferase | dGTP + Cytidine -> CMP + dGDP | cytosol | 2.7.1.48 | - | -
rxn01706: dUTP:cytidine 5'-phosphotransferase | dUTP + Cytidine -> CMP + dUDP | cytosol | 2.7.1.48 | - | -
rxn00364: ATP:CMP phosphotransferase | ATP + CMP <-> ADP + CDP | cytosol | 2.7.4.14 | - | -
rxn00410: UTP:ammonia ligase(ADP-forming) | ATP + NH3 + UTP <-> ADP + Phosphate + CTP + 2 H+ | cytosol | 6.3.4.2 | - | -
rxn00412: UTP:ammonia ligase(ADP-forming) | H2O + ATP + L-Glutamine + UTP -> ADP + Phosphate + L-Glutamate + CTP + 2 H+ | cytosol | 6.3.4.2 | - | -
rxn00414: Carbon-dioxide:L-glutamine amido-ligase (ADP-forming, | H2O + 2 ATP + L-Glutamine + H2CO3 -> 2 ADP + Phosphate + L-Glutamate + H+ + Carbamoylphosphate | cytosol | 6.3.5.5 | - | -
rxn01018: Carbamoyl-phosphate:L-aspartate carbamoyltransferase | L-Aspartate + Carbamoylphosphate -> Phosphate + 2 H+ + N-Carbamoyl-L-aspartate | cytosol | 2.1.3.2 | - | -
rxn01465: (S)-Dihydroorotate amidohydrolase | H2O + S-Dihydroorotate <-> H+ + N-Carbamoyl-L-aspartate | cytosol | 3.5.2.3 | - | -
rxn01361: (S)-Dihydroorotate:(acceptor) oxidoreductase | NADH + H+ + Orotate -> NAD + S-Dihydroorotate | cytosol | 1.3.1.14, 1.3.99.11, 1.3.3.2 | - | -
rxn01362: Orotidine-5'-phosphate:pyrophosphate phosphoribosyltransferase | PRPP + Orotate -> PPi + Orotidylic acid | cytosol | 2.4.2.10 | - | -
rxn01513: ATP:dTMP phosphotransferase | ATP + dTMP <-> ADP + dTDP | cytosol | 2.7.4.12, 2.7.4.9 | - | -
rxn01626: 5,6-Dihydrouracil amidohydrolase | H2O + Hydrouracil -> H+ + 3-Ureidopropanoate | cytosol | 3.5.2.2 | - | -
rxn00654: N-Carbamoyl-beta-alanine amidohydrolase | H2O + 2 H+ + 3-Ureidopropanoate -> CO2 + NH3 + beta-Alanine | cytosol | 3.5.1.6 | - | -
rxn01800: Deoxycytidine aminohydrolase | H2O + H+ + Deoxycytidine -> NH3 + Deoxyuridine | cytosol | 3.5.4.14, 3.5.4.5 | - | -
rxn01518: ATP:deoxyuridine 5'-phosphotransferase | ATP + Deoxyuridine -> ADP + dUMP | cytosol | 2.7.1.21 | - | -
rxn01521: 5'-nucleotidase (dUMP) | H2O + dUMP -> Phosphate + H+ + Deoxyuridine | cytosol | 3.1.3.5, 3.1.3.5 | - | -
rxn02190: 5,6-Dihydrothymine amidohydrolase | H2O + Dihydrothymine -> H+ + 3-Ureidoisobutyrate | cytosol | 3.5.2.2 | - | -
rxn03188: 3-Ureidoisobutyrate amidohydrolase | H2O + 2 H+ + 3-Ureidoisobutyrate -> CO2 + NH3 + 3-Aminoisobutanoate | cytosol | 3.5.1.6 | - | -
rxn02522: 2',3'-Cyclic UMP 3'-nucleotidohydrolase | H2O + 2',3'-Cyclic UMP -> 3'-UMP | cytosol | 3.1.4.16 | - | -
rxn01367: Uridine 3'-monophosphate phosphohydrolase | H2O + 3'-UMP -> Phosphate + H+ + Uridine | cytosol | 3.1.3.6 | - | -
rxn02762: 2',3'-Cyclic CMP 3'-nucleotidohydrolase | H2O + 2',3'-Cyclic CMP -> 3'-CMP | cytosol | 3.1.4.16 | - | -
rxn01704: Cytidine 3'-phosphate phosphohydrolase | H2O + 3'-CMP -> Phosphate + H+ + Cytidine | cytosol | 3.1.3.6 | - | -
rxn05236: Ribonucleotide reductase: UTP | UTP + trdrd -> H2O + dUTP + trdox | cytosol | 1.17.4.2 | - | -
rxn01519: dUTP nucleotidohydrolase | H2O + dUTP -> PPi + dUMP | cytosol | 3.6.1.19, 3.6.1.23 | - | -
rxn05289: TRDR | NADP + trdrd -> NADPH + H+ + trdox | cytosol | 1.6.4.5, 1.8.1.9 | - | -
rxn06075: 2'-Deoxyuridine 5'-diphosphate:oxidized-thioredoxin | UDP + trdrd -> H2O + dUDP + trdox | cytosol | 1.17.4.1 | - | -